A KEGG organism pathway
Organism: Desulfotomaculum nigrificans (Prokaryotes > Bacteria > Clostridia > Desulfotomaculum)
Genes are placed on KEGG's reference pathway by orthology. The organism may not use every step.
Only part of this genome's gene assignments is listed here.

Reactions
* UDP-alpha-D-galactose <=> UDP-glucose. UDP-glucose <=> UDP-alpha-D-galactose (R00291, EC 5.1.3.2). Catalysed by UDP-glucose 4-epimerase: Desca_0762, Desca_1426, Desca_2574.
* D-Tagatose 6-phosphate <=> D-Tagatose 1,6-bisphosphate. D-Tagatose 6-phosphate + ATP <=> D-Tagatose 1,6-bisphosphate + ADP (R03236, EC 2.7.1.11). Catalysed by 6-phosphofructokinase 1: Desca_1697; ATP-dependent phosphofructokinase / diphosphate-dependent phosphofructokinase: Desca_1361.
* D-Tagatose 6-phosphate <=> D-Tagatose 1,6-bisphosphate. CTP + D-Tagatose 6-phosphate <=> CDP + D-Tagatose 1,6-bisphosphate (R03237, EC 2.7.1.11). Catalysed by 6-phosphofructokinase 1: Desca_1697.
* D-Tagatose 6-phosphate <=> D-Tagatose 1,6-bisphosphate. UTP + D-Tagatose 6-phosphate <=> UDP + D-Tagatose 1,6-bisphosphate (R03238, EC 2.7.1.11). Catalysed by 6-phosphofructokinase 1: Desca_1697.
* D-Tagatose 6-phosphate <=> D-Tagatose 1,6-bisphosphate. ITP + D-Tagatose 6-phosphate <=> IDP + D-Tagatose 1,6-bisphosphate (R03239, EC 2.7.1.11). Catalysed by 6-phosphofructokinase 1: Desca_1697.
* alpha-D-Glucose <=> alpha-D-Glucose 6-phosphate. ATP + alpha-D-Glucose <=> ADP + alpha-D-Glucose 6-phosphate (R01786, EC 2.7.1.2). Catalysed by glucokinase: Desca_2521.
* D-Glucose 1-phosphate <=> UDP-glucose. UTP + D-Glucose 1-phosphate <=> Diphosphate + UDP-glucose (R00289, EC 2.7.7.9). Catalysed by UTP--glucose-1-phosphate uridylyltransferase: Desca_2575.
* D-Glucose 1-phosphate <=> alpha-D-Glucose 6-phosphate (R00959, EC 5.4.2.2). Catalysed by phosphomannomutase / phosphoglucomutase: Desca_2159.

Name of this pathway: Galactose metabolism - Desulfotomaculum nigrificans
KEGG pathway dca00052
Class: Metabolism > Carbohydrate metabolism
